Organism: Methylobacterium phyllostachyos. Proteins placed by automatic annotation (unreviewed entries).

Member: glycerol-3-phosphate dehydrogenase [NAD(P)(+)] (EC 1.1.1.94); glycerol-3-phosphate dehydrogenase (NAD(+)) (EC 1.1.1.8). Genes: gpsA (SAMN05216360_108138, A0A1H0BDI5)
  sn-glycerol 3-phosphate + NAD(+) = dihydroxyacetone phosphate + NADH + H(+) [RHEA:11092]
  sn-glycerol 3-phosphate + NADP(+) = dihydroxyacetone phosphate + NADPH + H(+) [RHEA:11096]

Pathway: glycerophospholipid metabolism (membrane lipid metabolism) in Methylobacterium phyllostachyos.
